Pathway: Cyanoamino acid metabolism - Hydrocurvibacter mobilis
KEGG pathway hmz00460
Organism: Hydrocurvibacter mobilis (Prokaryotes > Bacteria > Campylobacterota > Hydrocurvibacte)
Projected from a reference pathway through KEGG orthologs, so not all of it need apply to this organism.
Only part of this genome's gene assignments is listed here.
Class: Metabolism > Metabolism of other amino acids

Reactions
  L-Asparagine => L-Aspartate. L-Asparagine + H2O <=> L-Aspartate + Ammonia (R00485, EC 3.5.1.1). Catalysed by L-asparaginase: WCX87_11160.
